Protein homeostasis > ubiquitin-proteasome system > 26S proteasome > 19S regulatory particle > ATPase components > regulatory component RPT2
Tripterygium wilfordii, MapMan bin assignment (PLAZA 5.0)

Identifier: 19.2.5.2.1.2
Parent bin: Protein homeostasis > ubiquitin-proteasome system > 26S proteasome > 19S regulatory particle > ATPase components

Genes assigned to this bin (3):
- TWI14G0386
- TWI23G0069
- TWI59G0148
